Oryza sativa japonica Nipponbare: enzymatic reactions outside pathways, EC 1.4

Source: RiceCyc

Reactions:
- O2 + H2O + L-aspartate <=> ammonia + H2O2 + oxaloacetate (EC 1.4.3.16; L-ASPARTATE-OXIDASE-RXN)
   enzyme: disulfide oxidoreductase, encoded by LOC_Os02g04170.1 (LOC_OS02G04170.1)
